A KEGG organism pathway
Organism: Exiguobacterium mexicanum (Prokaryotes > Bacteria > Bacilli > Exiguobacterium)
Genes are placed on KEGG's reference pathway by orthology. The organism may not use every step.
Only part of this genome's gene assignments is listed here.

Interactions and regulation (reference wiring, genes placed by orthology)
  Key: -> activation, -| inhibition, => induced expression, =| repressed expression, --- binding, -+- dissociation, ..> indirect effect, -/- lost interaction, ... state change.
  beta-Lactam antibiotics -| ACNOIU_08855 [mrcA]
  beta-Lactam antibiotics -> opp3b group (opp3b, opp3C, ACNOIU_10315 [oppA], ACNOIU_10330 [oppA], ACNOIU_12675 [oppA], ACNOIU_10300 [oppD]) (indirect effect)

Genes
  ACNOIU_08855: transglycosylase domain-containing protein [K05366; EC 2.4.99.28, 3.4.16.4]
  ACNOIU_10315: peptide ABC transporter substrate-binding protein [K15580]
  ACNOIU_10330: peptide ABC transporter substrate-binding protein [K15580]
  ACNOIU_12675: peptide ABC transporter substrate-binding protein [K15580]
  opp3b (ACNOIU_10310): oligopeptide transport system permease protein [K15581]
  opp3C (ACNOIU_10305): oligopeptide transport system permease protein [K15582]
  ACNOIU_10300: ABC transporter ATP-binding protein [K15583]

This pathway is beta-Lactam resistance - Exiguobacterium mexicanum.
KEGG pathway emex01501
Class: Human Diseases > Drug resistance: antimicrobial
